One subsystem of 451644.16 (emmamglass/ProbioticsAndWomensHealth), a genome-scale metabolic model of Mycolicibacterium senegalense: 29 reactions and 34 genes.
The model file names no subsystems; reactions are grouped by the subsystem or pathway that their identifiers have in BiGG, VMH, KEGG or MetaCyc, so a group may be only a fragment of its pathway.
Gene identifiers with a prefix, such as myv:G155_11520, appear to be sequence matches in KEGG and can belong to other species.

1. L-Cystine L-Cysteine-Lyase (Deaminating), EC 4.4.1.1, 4.4.1.8
   L-Cystine + H2O <-> Thiocysteine + NH3 + Pyruvate  (cytosol)
   Genes: myv:G155_11520 or fia:NA23_01565

2. 3-Mercaptopyruvate:cyanide sulfurtransferase, EC 2.8.1.2
   Mercaptopyruvate + Sulfite <-> Pyruvate + H2S2O3  (cytosol)
   Genes: rop:ROP_30000 or myv:G155_05415 or mft:XA26_30660 or myv:G155_09195

3. O3-Acetyl-L-serine acetate-lyase (adding hydrogen sulfide), EC 2.5.1.47, 2.5.1.48
   H2S2O3 + O-Acetyl-L-serine <-> S-sulfocysteine + Acetate + H+  (cytosol)
   Genes: mei:Msip34_0938

4. Serine Acetyltransferase, EC 2.3.1.30
   Acetyl-CoA + L-Serine <-> CoA + O-Acetyl-L-serine  (cytosol)
   Genes: mem:Memar_0453 or cfus:CYFUS_002535

5. Cysteine Synthase, EC 2.5.1.47, 2.5.1.65
   H2S + O-Acetyl-L-serine -> Acetate + L-Cysteine  (cytosol)
   Genes: myv:G155_27395 or pfla:Pflav_073950 or nfa:PNF1_240

6. L-Cysteine Hydrogen-Sulfide-Lyase (Deaminating; Pyruvate-Forming), EC 4.1.99.1, 4.4.1.1, 4.4.1.28
   H2O + L-Cysteine -> NH3 + Pyruvate + H+ + H2S  (cytosol)
   Genes: myv:G155_11520 or fia:NA23_01565

7. O-Acetyl-L-Homoserine:Hydrogen Sulfide S-(3-Amino-3-Carboxypropyl)Transferase, EC 2.5.1.49, 4.2.99.10
   O-Acetyl-L-homoserine + H2S -> Acetate + Homocysteine  (cytosol)
   Genes: mft:XA26_17260 or rva:Rvan_3579

8. 5-Methyltetrahydrofolate:L-homocysteine S-methyltransferase, EC 2.1.1.13
   Homocysteine + 5-Methyltetrahydrofolate <-> L-Methionine + Tetrahydrofolate  (cytosol)
   Genes: daa:AKL17_2636 or ndo:DDD_1818 or myv:G155_17830

9. L-methionine:oxidized-thioredoxin S-oxidoreductase, EC 1.8.4.13, 1.8.4.14
   H2O + L-Methionine + trdox <-> L-Methionine S-oxide + trdrd  (cytosol)
   Genes: mox:DAMO_1723

10. Methionine Adenosyltransferase, EC 2.5.1.6
   H2O + ATP + L-Methionine -> Phosphate + PPi + S-Adenosyl-L-methionine + H+  (cytosol)
   Genes: myv:G155_13915

11. DNA (cytosine-5-)-methyltransferase, EC 2.1.1.37
   DNA cytosine + S-Adenosyl-L-methionine <-> DNA 5-methylcytosine + S-Adenosyl-homocysteine + H+  (cytosol)
   Genes: ank:AnaeK_3948

12. S-Adenosyl-L-homocysteine homocysteinylribohydrolase, EC 3.2.2.9
   H2O + S-Adenosyl-homocysteine <-> S-Ribosylhomocysteine + Adenine  (cytosol)
   Genes: bfm:BP422_16595 or bagr:BA6348_10110

13. 5'-methylthioadenosine nucleosidase, EC 3.2.2.16, 3.2.2.9
   5-Methylthioadenosine + H2O <-> 5-Methylthio-D-ribose + Adenine  (cytosol)
   Genes: bfm:BP422_16595 or bagr:BA6348_10110

14. S-Methyl-5'-Thioadenosine:Phosphate S-Methyl-5-Thio-Alpha-D-Ribosyl-Transferase, EC 2.4.2.28
   methylthioribose-1-phosphate + Adenine -> Phosphate + 5-Methylthioadenosine  (cytosol)
   Genes: thef:E1B22_09150 or myv:G155_25505 or tmr:Tmar_1098

15. ATP:S5-methyl-5-thio-D-ribose 1-phosphotransferase, EC 2.7.1.100
   ATP + 5-Methylthio-D-ribose -> methylthioribose-1-phosphate + ADP + H+  (cytosol)
   Genes: fpn:ABE65_007225

16. ADENOSYLHOMOCYSTEINASE-RXN, EC 3.3.1.1
   H2O + S-Adenosyl-homocysteine <-> Homocysteine + Adenosine  (cytosol)
   Genes: myv:G155_09410

17. 5-Methyltetrahydropteroyltriglutamate---Homocysteine S-Methyltransferase, EC 2.1.1.14
   Homocysteine + 5-Methyltetrahydropteroyltri-L-glutamate -> L-Methionine + Tetrahydropteroyltri-L-glutamate  (cytosol)
   Genes: gry:D7I44_01340

18. O-Acetyl-L-Homoserine Succinate-Lyase (Adding Cysteine), EC 2.5.1.48
   L-Cysteine + O-Acetyl-L-homoserine -> Acetate + H+ + Cystathionine  (cytosol)
   Genes: myv:G155_22935

19. O-Succinylhomoserine (Thiol)-Lyase, EC 2.5.1.48, 4.2.99.9
   L-Cysteine + O-Succinyl-L-homoserine -> (2R)-2-azaniumyl-4-{[(2R)-2-azaniumyl-2-carboxylatoethyl]sulfanyl}butanoate + Succinate + H+  (cytosol)
   Genes: myv:G155_22935

20. Beta-cystathionase, EC 4.4.1.8
   H2O + (2R)-2-azaniumyl-4-{[(2R)-2-azaniumyl-2-carboxylatoethyl]sulfanyl}butanoate -> NH3 + Pyruvate + Homocysteine  (cytosol)
   Genes: fia:NA23_01565

21. Cysteine Dioxygenase, EC 1.13.11.20
   O2 + L-Cysteine <-> H+ + 3-Sulfinoalanine  (cytosol)
   Genes: msd:MYSTI_00948

22. 3-Sulfino-L-Alanine:2-Oxoglutarate Aminotransferase, EC 2.6.1.1
   2-Oxoglutarate + 3-Sulfinoalanine <-> 3-Sulfinopyruvate + L-Glutamate  (cytosol)
   Genes: tmr:Tmar_0353

23. L-Cysteate:2-oxoglutarate aminotransferase, EC 2.6.1.1
   2-Oxoglutarate + L-Cysteate <-> L-Glutamate + 3-Sulfopyruvate  (cytosol)
   Genes: tmr:Tmar_0353

24. CGT, EC 2.6.1.1, 2.6.1.3
   L-Glutamate + Mercaptopyruvate <-> 2-Oxoglutarate + L-Cysteine  (cytosol)
   Genes: tmr:Tmar_0353

25. (R)-2-hydroxyacid:NAD+ oxidoreductase, EC 1.1.1.272, 1.1.1.337
   (2R)-3-Sulfolactate + NAD <-> 3-Sulfopyruvate + NADH + H+  (cytosol)
   Genes: mft:XA26_18340

26. L-Serine hydro-lyase (deaminating), EC 4.3.1.17
   L-Serine <-> Dehydroalanine + H2O  (cytosol)
   Genes: myv:G155_03605

27. Homoserine O-Succinyltransferase, EC 2.3.1.46
   Succinyl-CoA + L-Homoserine -> CoA + O-Succinyl-L-homoserine  (cytosol)
   Genes: myv:G155_08610

28. METBALT-RXN, EC 2.5.1.48, 4.3.1.-
   O-Succinyl-L-homoserine + H2O -> NH3 + Succinate + H+ + 2-Oxobutyrate  (cytosol)
   Genes: myv:G155_22935

29. Acetyl-CoA:L-homoserine O-acetyltransferase, EC 2.3.1.31
   Acetyl-CoA + L-Homoserine -> CoA + O-Acetyl-L-homoserine  (cytosol)
   Genes: myv:G155_08610

Genes: daa:AKL17_2636, ndo:DDD_1818, myv:G155_17830, myv:G155_27395, pfla:Pflav_073950, nfa:PNF1_240, mft:XA26_17260, rva:Rvan_3579, bfm:BP422_16595, bagr:BA6348_10110, myv:G155_11520, fia:NA23_01565, gry:D7I44_01340, fpn:ABE65_007225, myv:G155_22935, mei:Msip34_0938, msd:MYSTI_00948, rop:ROP_30000, myv:G155_05415, mft:XA26_30660, myv:G155_09195, mem:Memar_0453, cfus:CYFUS_002535, mft:XA26_18340, mox:DAMO_1723, thef:E1B22_09150, myv:G155_25505, tmr:Tmar_1098, myv:G155_03605, tmr:Tmar_0353, myv:G155_13915, myv:G155_09410, myv:G155_08610, ank:AnaeK_3948

Subsystem: Cysteine and methionine metabolism